One subsystem of AGORA2 Arcobacter butzleri ED 1, a genome-scale metabolic model of Arcobacter butzleri ED 1, version 2.01: 11 reactions and 20 genes.

reaction | equation | compartment | EC | gene rule | PMID
S-Alkyl-L-cysteine S-oxide alkyl-sulfenate-lyase | S-Alkyl-L-cysteine S-oxide <-> 2-aminoacrylic acid + Alkyl sulfenate | cytosol | - | ABED_RS01535 | -
thiol-containing-reductant:hydroperoxide oxidoreductase | 2 Aryl thiol + Hydroperoxide <-> H2O + alcohol + Oxidized thiol-containing reductant (R-S-S-R) | cytosol | - | WP_014469215.1 | -
2-mercaptoethanesulfonate,acetoacetate:NADP+ oxidoreductase | Acetoacetate + Coenzyme M + NADP+ <-> CO2 + NADPH + 2-(2-Oxopropylthio)ethanesulfonate | cytosol | - | WP_014469371.1 | -
S-Methyl-3-phospho-1-thio-D-glycerate phosphohydrolase | H2O + S-Methyl-3-phospho-1-thio-D-glycerate <-> H+ + S-Methyl-1-thio-D-glycerate + phosphate | cytosol | - | ABED_RS10025 or ABED_RS00485 | -
Sulfoacetaldehyde acetyltransferase | phosphate + Sulfoacetaldehyde -> Acetyl phosphate + H+ + Sulfite | cytosol | 2.3.3.15 | WP_004510332.1 or ABED_RS01340 | -
AMP,sulfite:glutathione-disulfide oxidoreductase | AMP + Oxidized glutathione + 2 H+ + Sulfite -> 5-adenylyl sulfate(2-) + 2 Reduced glutathione | cytosol | - | WP_014467960.1 | -
Thiosulfate thiol sulfurtransferase | 2 Reduced glutathione + thiosulfate(2-) <-> Oxidized glutathione + Hydrogen sulfide + Sulfite | cytosol | - | ABED_RS02895 or ABED_RS07070 or WP_014468986.1 or ABED_RS02915 | -
Sulfate adenyltransferase | ATP + GTP + H2O + sulfate -> 5-adenylyl sulfate(2-) + GDP + phosphate + Diphosphate | cytosol | 2.7.7.4 | (ABED_RS10130 or WP_014469427.1) and ABED_RS10135 | -
FMN-dependent monooxygenase taurine | Reduced FMN + O2 + Taurine -> Aminoacetaldehyde + FMN + H2O + H+ + Sulfite | cytosol | - | ABED_RS10945 or ABED_RS10920 | -
AMP,sulfite:thioredoxin-disulfide oxidoreductase(adenosine-5-phosphosulfate-forming) | H2O + Phosphoadenosine phosphosulfate + Reduced thioredoxin -> AMP + 2 H+ + phosphate + Sulfite + Oxidized thioredoxin | cytosol | 1.8.4.10 | ABED_RS10125 and ABED_RS10125 | -
Thioredoxin reductase (EC 1.8.1.9) | H+ + NADPH + Oxidized thioredoxin <-> NADP+ + Reduced thioredoxin | cytosol | 1.8.1.9 | ABED_RS00020 or ABED_RS09750 | -

Subsystem: Sulfur metabolism